EMBL GEMs Dyadobacter alkalitolerans DSM 23607: Threonine and Lysine Metabolism
Organism: Dyadobacter alkalitolerans DSM 23607
12 reactions and 14 genes.
The model file names no subsystems; reactions are grouped by the subsystem or pathway that their identifiers have in BiGG, VMH, KEGG or MetaCyc, so a group may be only a fragment of its pathway.

1. Aspartate kinase (ASPK), EC 2.7.2.4
   L-Aspartate + ATP <=> 4-Phospho-L-aspartate + ADP  (cytosol)
   Genes: WP_026628662.1 or WP_026629648.1

2. Aspartate-semialdehyde dehydrogenase (ASAD), EC 1.2.1.11
   L-Aspartate 4-semialdehyde + NADP+ + Phosphate <=> 4-Phospho-L-aspartate + H+ + NADPH  (cytosol)
   Genes: WP_026631904.1

3. L-allo-threonine dehydrogenase (ATHRDHr), EC 1.1.1.381
   L-Allo-threonine + NADP+ <=> L-2-Amino-3-oxobutanoate + H+ + NADPH  (cytosol)
   Genes: WP_026629547.1

4. Homoserine dehydrogenase (NADPH) (HSDy), EC 1.1.1.3
   L-Homoserine + NADP+ <=> L-Aspartate 4-semialdehyde + H+ + NADPH  (cytosol)
   Genes: WP_026628662.1

5. Dihydrodipicolinate synthase (DHDPS)
   L-Aspartate 4-semialdehyde + Pyruvate => 2,3-Dihydrodipicolinate + H+ + 2 H2O  (cytosol)
   Genes: WP_026629465.1 or WP_026630952.1

6. Dihydrodipicolinate reductase (NADPH) (DHDPRy), EC 1.3.1.26
   2,3-Dihydrodipicolinate + H+ + NADPH => NADP+ + 2,3,4,5-Tetrahydrodipicolinate  (cytosol)
   Genes: WP_026630312.1

7. Tetrahydrodipicolinate succinylase (THDPS), EC 2.3.1.117
   H2O + Succinyl-CoA + 2,3,4,5-Tetrahydrodipicolinate => CoA + N-Succinyl-2-L-amino-6-oxoheptanedioate  (cytosol)
   Genes: WP_026628765.1 or WP_026630354.1 or WP_084439763.1

8. Succinyldiaminopimelate transaminase (SDPTA), EC 2.6.1.17
   2-Oxoglutarate + N-Succinyl-LL-2,6-diaminoheptanedioate <=> L-Glutamate + N-Succinyl-2-L-amino-6-oxoheptanedioate  (cytosol)
   Genes: WP_026628653.1

9. Succinyl-diaminopimelate desuccinylase (SDPDS), EC 3.5.1.18
   H2O + N-Succinyl-LL-2,6-diaminoheptanedioate => LL-2,6-Diaminoheptanedioate + Succinate  (cytosol)

10. Diaminopimelate epimerase (DAPE), EC 5.1.1.7
   LL-2,6-Diaminoheptanedioate <=> Meso-2,6-Diaminoheptanedioate  (cytosol)
   Genes: WP_026630934.1

11. Diaminopimelate decarboxylase (DAPDC), EC 4.1.1.20
   Meso-2,6-Diaminoheptanedioate + H+ => CO2 + L-Lysine  (cytosol)
   Genes: WP_026628503.1

12. Threonine synthase (THRS), EC 4.2.3.1
   H2O + O-Phospho-L-homoserine => Phosphate + L-Threonine  (cytosol)
   Genes: WP_026632713.1

Genes: WP_026631904.1, WP_026628662.1, WP_026629648.1, WP_026629547.1, WP_026628503.1, WP_026630934.1, WP_026630312.1, WP_026629465.1, WP_026630952.1, WP_026628653.1, WP_026628765.1, WP_026630354.1, WP_084439763.1, WP_026632713.1